Lipopolysaccharide biosynthesis in Barnesiella intestinihominis YIT 11860

Class: Bacterial outer membrane biogenesis. Proteins placed by automatic annotation (unreviewed entries).

Member: 3-deoxy-8-phosphooctulonate synthase (EC 2.5.1.55). Genes: HMPREF9448_02198 (K0WX44)
  D-arabinose 5-phosphate + phosphoenolpyruvate + H2O = 3-deoxy-alpha-D-manno-2-octulosonate-8-phosphate + phosphate [RHEA:14053]
